MapMan bin: Protein modification > glycosylation > N-linked glycosylation > DPMS dolichol-phosphate-mannose synthase complex > catalytic component DPMS1
Species: Erigeron canadensis
Database: MapMan bin assignment (PLAZA 5.0)
Identifier: 18.1.1.2.1
Parent bin: Protein modification > glycosylation > N-linked glycosylation > DPMS dolichol-phosphate-mannose synthase complex

Genes assigned to this bin (1):
- ECA232G2837
